Valine, leucine and isoleucine degradation in Novosphingobium capsulatum NBRC 12533
Subsystem of EMBL GEMs Novosphingobium capsulatum NBRC 12533, a genome-scale metabolic model of Novosphingobium capsulatum NBRC 12533. It holds 3 reactions and 5 genes.
The model file names no subsystems; reactions are grouped by the subsystem or pathway that their identifiers have in BiGG, VMH, KEGG or MetaCyc, so a group may be only a fragment of its pathway.

1. 2 Methylprop 2 enoyl CoA  2 Methylbut 2 enoyl CoA (ECOAH9ir), EC 4.2.1.17
   H2O + Trans-2-Methylbut-2-enoyl-CoA <-> (S)-3-Hydroxy-2-methylbutyryl-CoA  (cytosol)
   Genes: WP_062787767.1 or WP_062788765.1

2. 3 hydroxyacyl CoA dehydrogenase  2 Methylacetoacetyl CoA (HACD9), EC 1.1.1.35
   NAD+ + (S)-3-Hydroxy-2-methylbutyryl-CoA <-> H+ + NADH + 2-Methyl-3-acetoacetyl-CoA  (cytosol)
   Genes: WP_062784414.1

3. 2-Methylacetyl-CoA thiolase (MACCOAT), EC 2.3.1.9
   CoA + 2-Methyl-3-acetoacetyl-CoA -> Acetyl-CoA + Propanoyl-CoA  (cytosol)
   Genes: WP_062784758.1 or WP_062786570.1

Genes: WP_062787767.1, WP_062788765.1, WP_062784414.1, WP_062784758.1, WP_062786570.1